Ribosome 50S subunit in Periweissella cryptocerci 26KH-42

Genome GCF_004358325.1 (Bacilli); 32 of 33 orthologous groups present.

- RplA, Ribosomal protein L1 (COG0081): EQG49_RS04740 (WP_133362899.1, 230 aa)
- RplB, Ribosomal protein L2 (COG0090): EQG49_RS05900 (WP_133363106.1, 277 aa)
- RplC, Ribosomal protein L3 (COG0087): EQG49_RS05915 (WP_133363109.1, 208 aa)
- RplD, Ribosomal protein L4 (COG0088): EQG49_RS05910 (WP_133363108.1, 207 aa)
- RplE, Ribosomal protein L5 (COG0094): EQG49_RS05855 (WP_133363097.1, 180 aa)
- RplF, Ribosomal protein L6P/L9E (COG0097): EQG49_RS05840 (WP_133363094.1, 178 aa)
- RplI, Ribosomal protein L9 (COG0359): EQG49_RS07115 (WP_133363323.1, 149 aa)
- RplJ, Ribosomal protein L10 (COG0244): EQG49_RS04735 (WP_133362898.1, 168 aa)
- RplK, Ribosomal protein L11 (COG0080): EQG49_RS04745 (WP_133362900.1, 141 aa)
- RplL, Ribosomal protein L7/L12 (COG0222): EQG49_RS04730 (WP_133362897.1, 121 aa)
- RplM, Ribosomal protein L13 (COG0102): EQG49_RS05555 (WP_133363040.1, 147 aa)
- RplN, Ribosomal protein L14 (COG0093): EQG49_RS05865 (WP_133363099.1, 122 aa)
- RplO, Ribosomal protein L15 (COG0200): EQG49_RS05820 (WP_133363090.1, 144 aa)
- RplP, Ribosomal protein L16/L10AE (COG0197): EQG49_RS05880 (WP_133363102.1, 139 aa)
- RplQ, Ribosomal protein L17 (COG0203): EQG49_RS05780 (WP_133363083.1, 127 aa)
- RplR, Ribosomal protein L18 (COG0256): EQG49_RS05835 (WP_133363093.1, 118 aa)
- RplS, Ribosomal protein L19 (COG0335): EQG49_RS11640 (WP_133364136.1, 117 aa)
- RplT, Ribosomal protein L20 (COG0292): EQG49_RS09960 (WP_133363837.1, 119 aa)
- RplU, Ribosomal protein L21 (COG0261): EQG49_RS01995 (WP_133364506.1, 103 aa)
- RplV, Ribosomal protein L22 (COG0091): EQG49_RS05890 (WP_133363104.1, 115 aa)
- RplW, Ribosomal protein L23 (COG0089): EQG49_RS05905 (WP_133363107.1, 95 aa)
- RplX, Ribosomal protein L24 (COG0198): EQG49_RS05860 (WP_133363098.1, 102 aa)
- RpmA, Ribosomal protein L27 (COG0211): EQG49_RS01990 (WP_133362400.1, 111 aa)
- RpmB, Ribosomal protein L28 (COG0227): EQG49_RS11475 (WP_133364103.1, 66 aa)
- RpmC, Ribosomal protein L29 (COG0255): EQG49_RS05875 (WP_133363101.1, 64 aa)
- RpmD, Ribosomal protein L30/L7E (COG1841): EQG49_RS05825 (WP_133363091.1, 60 aa)
- RpmE, Ribosomal protein L31 (COG0254): EQG49_RS08210 (WP_133363530.1, 80 aa)
- RpmF, Ribosomal protein L32 (COG0333): EQG49_RS02700 (WP_133362531.1, 59 aa), EQG49_RS03835 (WP_133362729.1, 60 aa)
- RpmG, Ribosomal protein L33 (COG0267): EQG49_RS01675 (WP_133362339.1, 49 aa), EQG49_RS02160 (WP_133362431.1, 49 aa), EQG49_RS04765 (WP_133362904.1, 49 aa)
- RpmH, Ribosomal protein L34 (COG0230): EQG49_RS07210 (WP_002828338.1, 44 aa)
- RpmI, Ribosomal protein L35 (COG0291): EQG49_RS09955 (WP_133363836.1, 65 aa)
- RpmJ, Ribosomal protein L36 (COG0257): EQG49_RS05800 (WP_010621648.1, 39 aa)
Not found in this genome: RplY (COG1825)
